Nucleotide Metabolism in Lactobacillus odoratitofui DSM 19909 JCM 15043
Subsystem of EMBL GEMs Lactobacillus odoratitofui DSM 19909 JCM 15043, a genome-scale metabolic model of Lactobacillus odoratitofui DSM 19909 JCM 15043. It holds 4 reactions and 4 genes.
The model file names no subsystems; reactions are grouped by the subsystem or pathway that their identifiers have in BiGG, VMH, KEGG or MetaCyc, so a group may be only a fragment of its pathway.

- AMP + Inorganic triphosphate <=> ADP + Diphosphate in the cytosol. Adenylate kinase (Inorganic triphosphate) (EC 2.7.4.3), encoded by WP_056948930.1.
- CMP + H+ + H2O => Ammonium + UMP in the cytosol. CMP deaminase (EC 3.5.4.12), encoded by WP_054701149.1.
- ATP + Ammonium + UTP => ADP + CTP + 2 H+ + Phosphate in the cytosol. CTP synthase  NH3 (EC 6.3.4.2), encoded by WP_054702551.1.
- H+ + H2O + 5-Methylcytosine <=> Ammonium + Thymine in the cytosol. 5-Methylcytosine aminohydrolase (EC 3.5.4.1), encoded by WP_056946206.1.